Pathway: Lysine degradation - Thermus sp. CCB_US3_UF1
KEGG pathway thc00310
Organism: Thermus sp. CCB_US3_UF1 (Prokaryotes > Bacteria > Deinococcota > Thermus)
Derived from the reference map by orthology, which does not show that the pathway is active here.
Class: Metabolism > Amino acid metabolism

Reactions:
* 5-Aminopentanoate <=> 5-Oxopentanoate. 5-Aminopentanoate + 2-Oxoglutarate <=> 5-Oxopentanoate + L-Glutamate (R02274, EC 2.6.1.48). Catalysed by 4-aminobutyrate aminotransferase / (S)-3-amino-2-methylpropionate transaminase / 5-aminovalerate transaminase: TCCBUS3UF1_12040, TCCBUS3UF1_12090.
* Glutaryl-CoA => Crotonoyl-CoA. Glutaryl-CoA + Electron-transferring flavoprotein <=> Crotonoyl-CoA + Reduced electron-transferring flavoprotein + CO2 (R02488, EC 1.3.8.6). Catalysed by glutaryl-CoA dehydrogenase: TCCBUS3UF1_16170.
* Acetoacetyl-CoA => Acetyl-CoA. 2 Acetyl-CoA <=> CoA + Acetoacetyl-CoA (R00238, EC 2.3.1.9). Catalysed by acetyl-CoA C-acetyltransferase: TCCBUS3UF1_8750.
* [Dihydrolipoyllysine-residue succinyltransferase] S-glutaryldihydrolipoyllysine => Glutaryl-CoA. Glutaryl-CoA + Enzyme N6-(dihydrolipoyl)lysine <=> CoA + [Dihydrolipoyllysine-residue succinyltransferase] S-glutaryldihydrolipoyllysine (R02571, EC 2.3.1.61). Catalysed by 2-oxoglutarate dehydrogenase E2 component (dihydrolipoamide succinyltransferase): TCCBUS3UF1_20210.
* Enzyme N6-(dihydrolipoyl)lysine => Enzyme N6-(lipoyl)lysine. Enzyme N6-(dihydrolipoyl)lysine + NAD+ <=> Enzyme N6-(lipoyl)lysine + NADH + H+ (R07618, EC 1.8.1.4). Catalysed by dihydrolipoyl dehydrogenase: TCCBUS3UF1_20200, TCCBUS3UF1_20460.
* Cadaverine => 5-Aminopentanal. Cadaverine + 2-Oxoglutarate <=> 5-Aminopentanal + L-Glutamate (R12214, EC 2.6.1.82). Catalysed by putrescine aminotransferase: TCCBUS3UF1_14270.
